One subsystem of AGORA2 Exiguobacterium marinum ERR2221224, a genome-scale metabolic model of Exiguobacterium marinum ERR2221224, version 2.01: 120 reactions and 115 genes (part 2 of 2).

- ATP [cytosol] + Glycylphenylalanine [extracellular space] + H2O [cytosol] → ADP [cytosol] + Glycylphenylalanine [cytosol] + H+ [cytosol] + phosphate [cytosol]. Glycyl-L-phenylalanine transport via ABC system, encoded by ERR2221224.contigs.RAST.CDS.1245 or (ERR2221224.contigs.RAST.CDS.2236 or ERR2221224.contigs.RAST.CDS.1243) or ERR2221224.contigs.RAST.CDS.1244 or (ERR2221224.contigs.RAST.CDS.2747 or ERR2221224.contigs.RAST.CDS.1238 or ERR2221224.contigs.RAST.CDS.1237 or ERR2221224.contigs.RAST.CDS.1241). MetaNetX MNXR29610.
- ATP [cytosol] + Glycylproline [extracellular space] + H2O [cytosol] → ADP [cytosol] + Glycylproline [cytosol] + H+ [cytosol] + phosphate [cytosol]. Glycyl-L-proline transport via ABC system, encoded by ERR2221224.contigs.RAST.CDS.1245 or (ERR2221224.contigs.RAST.CDS.2236 or ERR2221224.contigs.RAST.CDS.1243) or ERR2221224.contigs.RAST.CDS.1244 or (ERR2221224.contigs.RAST.CDS.1238 or ERR2221224.contigs.RAST.CDS.2747 or ERR2221224.contigs.RAST.CDS.1241 or ERR2221224.contigs.RAST.CDS.1237). MetaNetX MNXR27780.
- ATP [cytosol] + Glycyl-L-tyrosine [extracellular space] + H2O [cytosol] → ADP [cytosol] + Glycyl-L-tyrosine [cytosol] + H+ [cytosol] + phosphate [cytosol]. Glycyl-L-tyrosine transport via ABC system, encoded by ERR2221224.contigs.RAST.CDS.1245 or (ERR2221224.contigs.RAST.CDS.1243 or ERR2221224.contigs.RAST.CDS.2236) or ERR2221224.contigs.RAST.CDS.1244 or (ERR2221224.contigs.RAST.CDS.1241 or ERR2221224.contigs.RAST.CDS.1237 or ERR2221224.contigs.RAST.CDS.1238 or ERR2221224.contigs.RAST.CDS.2747). MetaNetX MNXR29611.
- H2O [extracellular space] ⇌ H2O [cytosol]. H2O Transport via Diffusion, no gene assigned. MetaNetX MNXR98641.
- ATP [cytosol] + H2O [cytosol] + Protoheme [extracellular space] → ADP [cytosol] + H+ [cytosol] + Protoheme [cytosol] + phosphate [cytosol]. Heme transport via ABC system (EC 3.6.3.41), no gene assigned. MetaNetX MNXR76153.
- ATP [cytosol] + H2O [cytosol] + Hg2+ [cytosol] → ADP [cytosol] + H+ [cytosol] + Hg2+ [extracellular space] + phosphate [cytosol]. Mercury (Hg+2) ABC transporter, encoded by ERR2221224.contigs.RAST.CDS.1834 or ERR2221224.contigs.RAST.CDS.1530 or ERR2221224.contigs.RAST.CDS.2095 or ERR2221224.contigs.RAST.CDS.2739 or ERR2221224.contigs.RAST.CDS.740. MetaNetX MNXR2956.
- Hypoxanthine [extracellular space] ⇌ Hypoxanthine [cytosol]. Hypoxanthine Transport, encoded by ERR2221224.contigs.RAST.CDS.843 or ERR2221224.contigs.RAST.CDS.2669. MetaNetX MNXR100749.
- H+ [extracellular space] + L-isoleucine [extracellular space] ⇌ H+ [cytosol] + L-isoleucine [cytosol]. L-isoleucine reversible transport via proton symport, encoded by ERR2221224.contigs.RAST.CDS.1034. MetaNetX MNXR3095.
- Lactose [extracellular space] + Phosphoenolpyruvate [cytosol] → Lactose 6-phosphate [cytosol] + Pyruvate [cytosol]. Lactose transport via PEP:Pyr PTS (EC 2.8.3.1), encoded by ERR2221224.contigs.RAST.CDS.567 or ERR2221224.contigs.RAST.CDS.568 or ERR2221224.contigs.RAST.CDS.567. MetaNetX MNXR3198.
- H+ [extracellular space] + L-leucine [extracellular space] ⇌ H+ [cytosol] + L-leucine [cytosol]. L-leucine reversible transport via proton symport, encoded by ERR2221224.contigs.RAST.CDS.1034. MetaNetX MNXR3223.
- H+ [extracellular space] + L-lactate [extracellular space] ⇌ H+ [cytosol] + L-lactate [cytosol]. L-Lactate Reversible Transport via Proton Symport, encoded by ERR2221224.contigs.RAST.CDS.1750. MetaNetX MNXR101277.
- ATP [cytosol] + H2O [cytosol] + Maltohexaose [extracellular space] → ADP [cytosol] + H+ [cytosol] + Maltohexaose [cytosol] + phosphate [cytosol]. maltohexaose transport via ABC system, encoded by (ERR2221224.contigs.RAST.CDS.2066 or ERR2221224.contigs.RAST.CDS.2016) or (ERR2221224.contigs.RAST.CDS.2065 or ERR2221224.contigs.RAST.CDS.2015) or (ERR2221224.contigs.RAST.CDS.2067 or ERR2221224.contigs.RAST.CDS.2017). MetaNetX MNXR55687.
- ATP [cytosol] + H2O [cytosol] + maltotriose [extracellular space] → ADP [cytosol] + H+ [cytosol] + maltotriose [cytosol] + phosphate [cytosol]. Maltotriose transport via ABC system (EC 3.6.3), encoded by (ERR2221224.contigs.RAST.CDS.2015 or ERR2221224.contigs.RAST.CDS.2065) and (ERR2221224.contigs.RAST.CDS.2016 or ERR2221224.contigs.RAST.CDS.2066) and unknown gene and (ERR2221224.contigs.RAST.CDS.2067 or ERR2221224.contigs.RAST.CDS.2017). MetaNetX MNXR55689.
- ATP [cytosol] + H2O [cytosol] + Maltose [extracellular space] → ADP [cytosol] + H+ [cytosol] + Maltose [cytosol] + phosphate [cytosol]. maltose transport via ABC system (EC 3.6.3.19), encoded by (ERR2221224.contigs.RAST.CDS.26 and unknown genes or ERR2221224.contigs.RAST.CDS.2126 or ((ERR2221224.contigs.RAST.CDS.2065 or ERR2221224.contigs.RAST.CDS.2015) and (ERR2221224.contigs.RAST.CDS.2066 or ERR2221224.contigs.RAST.CDS.2016) and (ERR2221224.contigs.RAST.CDS.2017 or ERR2221224.contigs.RAST.CDS.2067)). MetaNetX MNXR3403.
- Maltose [extracellular space] + Phosphoenolpyruvate [cytosol] → Maltose 6-phosphate [cytosol] + Pyruvate [cytosol]. maltose transport via PEP:Pyr PTS, encoded by ERR2221224.contigs.RAST.CDS.3006 and unknown gene and (ERR2221224.contigs.RAST.CDS.712 or ERR2221224.contigs.RAST.CDS.2654 or ERR2221224.contigs.RAST.CDS.713) and (ERR2221224.contigs.RAST.CDS.712 or ERR2221224.contigs.RAST.CDS.713 or ERR2221224.contigs.RAST.CDS.2654). MetaNetX MNXR3404.
- D-Mannose [extracellular space] + Phosphoenolpyruvate [cytosol] → D-Mannose 6-phosphate [cytosol] + Pyruvate [cytosol]. D-mannose transport via PEP:Pyr PTS, encoded by unknown genes and ERR2221224.contigs.RAST.CDS.3006. MetaNetX MNXR3429.
- ATP [cytosol] + H2O [cytosol] + L-methionyl-L-alanine [extracellular space] → ADP [cytosol] + H+ [cytosol] + L-methionyl-L-alanine [cytosol] + phosphate [cytosol]. L-methionyl-L-alanine transport via ABC system, encoded by ERR2221224.contigs.RAST.CDS.1245 or (ERR2221224.contigs.RAST.CDS.1243 or ERR2221224.contigs.RAST.CDS.2236) or ERR2221224.contigs.RAST.CDS.1244 or (ERR2221224.contigs.RAST.CDS.1238 or ERR2221224.contigs.RAST.CDS.2747 or ERR2221224.contigs.RAST.CDS.1241 or ERR2221224.contigs.RAST.CDS.1237). MetaNetX MNXR79907.
- ATP [cytosol] + H2O [cytosol] + D-Methionine [extracellular space] → ADP [cytosol] + H+ [cytosol] + D-Methionine [cytosol] + phosphate [cytosol]. D-methionine transport via ABC system, encoded by (ERR2221224.contigs.RAST.CDS.1370 or ERR2221224.contigs.RAST.CDS.866 or ERR2221224.contigs.RAST.CDS.394) and (ERR2221224.contigs.RAST.CDS.395 or ERR2221224.contigs.RAST.CDS.867 or ERR2221224.contigs.RAST.CDS.1372) and unknown gene. MetaNetX MNXR3489.
- ATP [cytosol] + H2O [cytosol] + L-Methionine Sulfoxide [extracellular space] → ADP [cytosol] + H+ [cytosol] + L-Methionine Sulfoxide [cytosol] + phosphate [cytosol]. L-methionine S-oxide transport via ABC system, encoded by (ERR2221224.contigs.RAST.CDS.867 or ERR2221224.contigs.RAST.CDS.1372 or ERR2221224.contigs.RAST.CDS.395) and unknown gene and (ERR2221224.contigs.RAST.CDS.394 or ERR2221224.contigs.RAST.CDS.1370 or ERR2221224.contigs.RAST.CDS.866). MetaNetX MNXR3496.
- ATP [cytosol] + H2O [cytosol] + L-methionine-R-sulfoxide [extracellular space] → ADP [cytosol] + H+ [cytosol] + L-methionine-R-sulfoxide [cytosol] + phosphate [cytosol]. L-methionine R-oxide transport via ABC system, encoded by (ERR2221224.contigs.RAST.CDS.394 or ERR2221224.contigs.RAST.CDS.1370 or ERR2221224.contigs.RAST.CDS.866) and (ERR2221224.contigs.RAST.CDS.1372 or ERR2221224.contigs.RAST.CDS.867 or ERR2221224.contigs.RAST.CDS.395) and unknown gene. MetaNetX MNXR27805.
- ATP [cytosol] + H2O [cytosol] + L-methionine [extracellular space] → ADP [cytosol] + H+ [cytosol] + L-methionine [cytosol] + phosphate [cytosol]. L-methionine transport via ABC system, encoded by unknown gene and (ERR2221224.contigs.RAST.CDS.867 or ERR2221224.contigs.RAST.CDS.1372 or ERR2221224.contigs.RAST.CDS.395) and (ERR2221224.contigs.RAST.CDS.1370 or ERR2221224.contigs.RAST.CDS.394 or ERR2221224.contigs.RAST.CDS.866). MetaNetX MNXR3503.
- D-Mannitol [extracellular space] + Phosphoenolpyruvate [cytosol] → D-Mannitol 1-phosphate [cytosol] + Pyruvate [cytosol]. mannitol transport via PEP:Pyr PTS, encoded by unknown genes and ERR2221224.contigs.RAST.CDS.3006. MetaNetX MNXR38088.
- H+ [extracellular space] + Mn2+ [extracellular space] → H+ [cytosol] + Mn2+ [cytosol]. manganese transport in via proton symport, encoded by ERR2221224.contigs.RAST.CDS.1803. MetaNetX MNXR69476.
- H+ [extracellular space] + Sodium [cytosol] ⇌ H+ [cytosol] + Sodium [extracellular space]. Sodium Proton Antiporter (H:Na Is 1:1), encoded by (ERR2221224.contigs.RAST.CDS.990 and unknown genes or (ERR2221224.contigs.RAST.CDS.2749 or ERR2221224.contigs.RAST.CDS.1719) or ((ERR2221224.contigs.RAST.CDS.1719 or ERR2221224.contigs.RAST.CDS.2749) and (ERR2221224.contigs.RAST.CDS.1839 or ERR2221224.contigs.RAST.CDS.2644)). MetaNetX MNXR101803.
- Ammonium [extracellular space] ⇌ Ammonium [cytosol]. Transport of Ammonium ion (EC 3.2.1.18), no gene assigned. MetaNetX MNXR82602.
- H+ [extracellular space] + Nitrite [extracellular space] ⇌ H+ [cytosol] + Nitrite [cytosol]. nitrite transport in via proton symport, reversible, encoded by ERR2221224.contigs.RAST.CDS.311 or ERR2221224.contigs.RAST.CDS.1846. MetaNetX MNXR101984.
- H+ [extracellular space] + Nitrate [extracellular space] → H+ [cytosol] + Nitrate [cytosol]. nitrate transport in via proton symport, encoded by ERR2221224.contigs.RAST.CDS.311. MetaNetX MNXR3846.
- O2 [extracellular space] → O2 [cytosol]. O2 transport in via diffusion, no gene assigned.
- H+ [extracellular space] + octadecanoate (n-C18:0) [extracellular space] → H+ [cytosol] + octadecanoate (n-C18:0) [cytosol]. Octadecanoate transport via proton symport, no gene assigned. MetaNetX MNXR3943.
- oxalate(2-) [cytosol] → oxalate(2-) [extracellular space]. Oxalate secretion by diffusion, no gene assigned.
- ATP [cytosol] + H2O [cytosol] + Lead [cytosol] → ADP [cytosol] + H+ [cytosol] + Lead [extracellular space] + phosphate [cytosol]. Lead (Pb+2) ABC transporter, encoded by ERR2221224.contigs.RAST.CDS.2739 or ERR2221224.contigs.RAST.CDS.740 or ERR2221224.contigs.RAST.CDS.2095 or ERR2221224.contigs.RAST.CDS.1530 or ERR2221224.contigs.RAST.CDS.1834. MetaNetX MNXR94339.
- H+ [extracellular space] + L-phenylalanine [extracellular space] ⇌ H+ [cytosol] + L-phenylalanine [cytosol]. L-phenylalanine reversible transport via proton symport, no gene assigned. MetaNetX MNXR29122.
- ATP [cytosol] + H2O [cytosol] + phosphate [extracellular space] → ADP [cytosol] + H+ [cytosol] + 2 phosphate [cytosol]. phosphate transport via ABC system (EC 3.6.3.27), encoded by (ERR2221224.contigs.RAST.CDS.2534 or ERR2221224.contigs.RAST.CDS.2183) and ERR2221224.contigs.RAST.CDS.2532 and ERR2221224.contigs.RAST.CDS.2531 and ERR2221224.contigs.RAST.CDS.2533. MetaNetX MNXR4293.
- 3 Sodium [extracellular space] + phosphate [extracellular space] → 3 Sodium [cytosol] + phosphate [cytosol]. PIt7ir, encoded by ERR2221224.contigs.RAST.CDS.2538 or ERR2221224.contigs.RAST.CDS.1974.
- H+ [extracellular space] + Phenylpropanoate [extracellular space] ⇌ H+ [cytosol] + Phenylpropanoate [cytosol]. 3-phenylpropionate transport via proton symport, reversible, encoded by ERR2221224.contigs.RAST.CDS.2966. MetaNetX MNXR4411.
- ATP [cytosol] + H2O [cytosol] + L-proline [extracellular space] → ADP [cytosol] + H+ [cytosol] + phosphate [cytosol] + L-proline [cytosol]. L-proline transport via ABC system, encoded by ERR2221224.contigs.RAST.CDS.1878 or (ERR2221224.contigs.RAST.CDS.1532 or ERR2221224.contigs.RAST.CDS.1877). MetaNetX MNXR4453.
- Sodium [extracellular space] + L-proline [extracellular space] ⇌ Sodium [cytosol] + L-proline [cytosol]. proline transporter, encoded by ERR2221224.contigs.RAST.CDS.241 or ERR2221224.contigs.RAST.CDS.525. MetaNetX MNXR4455.
- ATP [cytosol] + H2O [cytosol] + Putrescine [extracellular space] → ADP [cytosol] + H+ [cytosol] + phosphate [cytosol] + Putrescine [cytosol]. Putrescine-ABC transport (EC 3.6.3.31), encoded by ERR2221224.contigs.RAST.CDS.445 and unknown genes and ERR2221224.contigs.RAST.CDS.442 and ERR2221224.contigs.RAST.CDS.444 and unknown gene and ERR2221224.contigs.RAST.CDS.443. MetaNetX MNXR29076.
- H+ [extracellular space] + Riboflavin [extracellular space] ⇌ H+ [cytosol] + Riboflavin [cytosol]. riboflavin transport in via proton symport reversible, encoded by ERR2221224.contigs.RAST.CDS.3017. MetaNetX MNXR4624.
- Phosphoenolpyruvate [cytosol] + Salicin [extracellular space] → Pyruvate [cytosol] + Salicin 6-phosphate [cytosol]. salicin transport via PEP:Pyr PTS, encoded by ERR2221224.contigs.RAST.CDS.2155 and ERR2221224.contigs.RAST.CDS.3006 and ERR2221224.contigs.RAST.CDS.2155 and unknown gene and ERR2221224.contigs.RAST.CDS.2155. MetaNetX MNXR55898.
- Phosphoenolpyruvate [cytosol] + D-glucitol [extracellular space] → Pyruvate [cytosol] + D-Sorbitol 6-phosphate [cytosol]. D sorbitol transport via PEPPyr PTS, encoded by unknown genes and ERR2221224.contigs.RAST.CDS.3006. MetaNetX MNXR4785.
- H+ [extracellular space] + L-serine [extracellular space] ⇌ H+ [cytosol] + L-serine [cytosol]. L-serine reversible transport via proton symport, no gene assigned. MetaNetX MNXR104352.
- H+ [extracellular space] + sulfate [extracellular space] ⇌ H+ [cytosol] + sulfate [cytosol]. sulfate transport in via proton symport, encoded by ERR2221224.contigs.RAST.CDS.2351 or ERR2221224.contigs.RAST.CDS.502 or ERR2221224.contigs.RAST.CDS.887. MetaNetX MNXR4870.
- ATP [cytosol] + H2O [cytosol] + Spermidine [extracellular space] → ADP [cytosol] + H+ [cytosol] + phosphate [cytosol] + Spermidine [cytosol]. spermidine transport via ABC system (EC 3.6.3.31), encoded by unknown gene and ERR2221224.contigs.RAST.CDS.445 and unknown gene and ERR2221224.contigs.RAST.CDS.443 and ERR2221224.contigs.RAST.CDS.442 and ERR2221224.contigs.RAST.CDS.444 and unknown gene. MetaNetX MNXR29075.
- H+ [extracellular space] + Succinate [extracellular space] ⇌ H+ [cytosol] + Succinate [cytosol]. succinate transport via proton symport, no gene assigned. MetaNetX MNXR4949.
- Phosphoenolpyruvate [cytosol] + Sucrose [extracellular space] → Pyruvate [cytosol] + Sucrose 6-phosphate [cytosol]. sucrose transport via PEP:Pyr PTS (EC 2.7.1.69), encoded by unknown gene and ERR2221224.contigs.RAST.CDS.2224 and ERR2221224.contigs.RAST.CDS.3006 and ERR2221224.contigs.RAST.CDS.2224. MetaNetX MNXR4963.
- ATP [cytosol] + H2O [cytosol] + Thiamin [extracellular space] → ADP [cytosol] + H+ [cytosol] + phosphate [cytosol] + Thiamin [cytosol]. thiamine transport via ABC system, encoded by ERR2221224.contigs.RAST.CDS.260 and ERR2221224.contigs.RAST.CDS.263 and ERR2221224.contigs.RAST.CDS.261. MetaNetX MNXR5051.
- H+ [extracellular space] + L-threonine [extracellular space] ⇌ H+ [cytosol] + L-threonine [cytosol]. L-threonine reversible transport via proton symport, no gene assigned. MetaNetX MNXR5067.
- Phosphoenolpyruvate [cytosol] + Trehalose [extracellular space] → Pyruvate [cytosol] + alpha,alpha-Trehalose 6-phosphate [cytosol]. trehalose transport via PEP:Pyr PTS (EC 2.7.1.69), encoded by ERR2221224.contigs.RAST.CDS.2628 and unknown gene and ERR2221224.contigs.RAST.CDS.2628 and ERR2221224.contigs.RAST.CDS.3006. MetaNetX MNXR5126.
- H+ [extracellular space] + L-tyrosine [extracellular space] ⇌ H+ [cytosol] + L-tyrosine [cytosol]. L-tyrosine reversible transport via proton symport, no gene assigned. MetaNetX MNXR5180.
- H+ [extracellular space] + uracil [extracellular space] → H+ [cytosol] + uracil [cytosol]. uracil transport in via proton symport, encoded by ERR2221224.contigs.RAST.CDS.1139.
- H+ [extracellular space] + L-valine [extracellular space] ⇌ H+ [cytosol] + L-valine [cytosol]. L-valine reversible transport via proton symport, encoded by ERR2221224.contigs.RAST.CDS.1034. MetaNetX MNXR5323.
- H+ [extracellular space] + Xanthine [extracellular space] → H+ [cytosol] + Xanthine [cytosol]. xanthine transport in via proton symport, encoded by ERR2221224.contigs.RAST.CDS.2656 or ERR2221224.contigs.RAST.CDS.2659.
- aldehydo-D-xylose [extracellular space] ⇌ aldehydo-D-xylose [cytosol]. D-Xylose Reversible Transport, encoded by unknown gene and ERR2221224.contigs.RAST.CDS.1066. MetaNetX MNXR105270.
- L-glutamate [extracellular space] + Sodium [extracellular space] → L-glutamate [cytosol] + Sodium [cytosol]. Major Facilitator (Mfs) Tcdb:2.A.18.6.3, encoded by ERR2221224.contigs.RAST.CDS.1983 or ERR2221224.contigs.RAST.CDS.209.
- Chloride [extracellular space] ⇌ Chloride [cytosol]. Major Facilitator(MFS) TCDB:2.A.1.14.6, no gene assigned. MetaNetX MNXR1218.
- ATP [cytosol] + Cu2+ [extracellular space] + H2O [cytosol] → ADP [cytosol] + Cu2+ [cytosol] + H+ [cytosol] + phosphate [cytosol]. Copper transport via ABC system (EC 3.6.3.4), encoded by ERR2221224.contigs.RAST.CDS.2739 or ERR2221224.contigs.RAST.CDS.740 or ERR2221224.contigs.RAST.CDS.2095 or ERR2221224.contigs.RAST.CDS.1530 or ERR2221224.contigs.RAST.CDS.1834 or ERR2221224.contigs.RAST.CDS.590. MetaNetX MNXR19990.
- ATP [cytosol] + Cu2+ [cytosol] + H2O [cytosol] → ADP [cytosol] + Cu2+ [extracellular space] + H+ [cytosol] + phosphate [cytosol]. Copper export via ATPase (EC 3.6.3, 3.6.3.4), encoded by ERR2221224.contigs.RAST.CDS.740 or ERR2221224.contigs.RAST.CDS.2739 or ERR2221224.contigs.RAST.CDS.2095 or ERR2221224.contigs.RAST.CDS.1530 or ERR2221224.contigs.RAST.CDS.590 or ERR2221224.contigs.RAST.CDS.1834. MetaNetX MNXR19990.
- ATP [cytosol] + H2O [cytosol] + magnesium [extracellular space] → ADP [cytosol] + H+ [cytosol] + magnesium [cytosol] + phosphate [cytosol]. magnesium transport via ABC system (EC 3.6.3.2), no gene assigned. MetaNetX MNXR3513.
- magnesium [cytosol] ⇌ magnesium [extracellular space]. magnesium transport in/out via permease (no H+), encoded by ERR2221224.contigs.RAST.CDS.2118 or ERR2221224.contigs.RAST.CDS.2442. MetaNetX MNXR3516.
- ATP [cytosol] + H2O [cytosol] + D-ribose [cytosol] → ADP [cytosol] + H+ [cytosol] + phosphate [cytosol] + D-ribose [extracellular space]. D-ribose transport out via ABC system, encoded by ERR2221224.contigs.RAST.CDS.1680 and (ERR2221224.contigs.RAST.CDS.1681 or ERR2221224.contigs.RAST.CDS.1950) and ERR2221224.contigs.RAST.CDS.1679 and ERR2221224.contigs.RAST.CDS.1682. MetaNetX MNXR69860.
- ATP [cytosol] + H2O [cytosol] + D-ribose [extracellular space] → ADP [cytosol] + H+ [cytosol] + phosphate [cytosol] + D-ribose [cytosol]. D-ribose transport via ABC system (EC 3.6.3.17), encoded by ERR2221224.contigs.RAST.CDS.1682 and (ERR2221224.contigs.RAST.CDS.1950 or ERR2221224.contigs.RAST.CDS.1681) and ERR2221224.contigs.RAST.CDS.1679 and ERR2221224.contigs.RAST.CDS.1680. MetaNetX MNXR69860.

Subsystem: Transport, extracellular